Organism: Calyptomena viridis. Proteins placed by automatic annotation (unreviewed entries).

Member: N-acylneuraminate cytidylyltransferase (EC 2.7.7.43). Genes: Cmas (CALVIR_R05864, A0A851C5E5)
  an N-acylneuraminate + CTP = a CMP-N-acyl-beta-neuraminate + diphosphate [RHEA:11344]

Pathway: N-acetylneuraminate metabolism (amino-sugar metabolism) in Calyptomena viridis.
